Organism: Sporosarcina globispora. Proteins placed by automatic annotation (unreviewed entries).

Sub-pathway: D-glyceraldehyde 3-phosphate and acetaldehyde from 2-deoxy-alpha-D-ribose 1-phosphate
Step 2 of 2: deoxyribose-phosphate aldolase (EC 4.1.2.4). Genes: deoC (AF332_09340, A0A0M0GB62)
  2-deoxy-D-ribose 5-phosphate = D-glyceraldehyde 3-phosphate + acetaldehyde [RHEA:12821]

Pathway: 2-deoxy-D-ribose 1-phosphate degradation (carbohydrate degradation) in Sporosarcina globispora.
